# Fusobacterium animalis KCOM2877

Carbohydrate-active enzymes of this genome, by CAZy family (locus or protein name [GenBank protein]).
Taxonomy ID: 76859
Lineage: cellular organisms; Bacteria; Fusobacteriati; Fusobacteriota; Fusobacteriia; Fusobacteriales; Fusobacteriaceae; Fusobacterium
Glycoside Hydrolases (GH) in 5 proteins; GlycosylTransferases (GT) in 24 proteins; Carbohydrate Esterases (CE) in 3 proteins; Carbohydrate-Binding Modules (CBM) in 3 proteins

GH73 (1): LDK02_09630 [WYE69929.1]
GH77 (1): LDK02_04900 (MalQ) [WYE71482.1]
GH191 (1): LDK02_11590 [WYE71810.1]
GT1 (1): LDK02_09845 [WYE69972.1]
GT2 (5): LDK02_04005 [WYE71309.1]; LDK02_06265 [WYE71723.1]; LDK02_02405 [WYE71016.1]; LDK02_09855 [WYE69974.1]; LDK02_11305 [WYE70246.1]
GT4 (2): LDK02_02335 [WYE71002.1]; LDK02_06330 [WYE71735.1]
GT4+CE4 (1): LDK02_02880 [WYE71106.1]
GT5 (1): LDK02_04935 [WYE71487.1]
GT9 (5): LDK02_11300 [WYE70245.1]; LDK02_02340 [WYE71003.1]; LDK02_11285 [WYE70242.1]; LDK02_01060 [WYE70754.1]; LDK02_11295 [WYE70244.1]
GT19 (1): LDK02_10715 (LpxB) [WYE70132.1]
GT28 (1): LDK02_00155 (MurG) [WYE70586.1]
GT30 (1): LDK02_09430 (TrmB) [WYE69894.1]
GT51 (2): LDK02_11470 [WYE70277.1]; LDK02_10815 (PbpC) [WYE70152.1]
GT104 (1): LDK02_01930 (EarP) [WYE70925.1]
GT119 (2): LDK02_07800 [WYE69615.1]; LDK02_01320 (RodA) [WYE70804.1]
GT121 (1): LDK02_02320 [WYE70999.1]
CE9 (1): LDK02_10655 (NagA) [WYE70120.1]
CE11 (1): LDK02_10735 (LpxC) [WYE70136.1]
CBM48+GH13 (2): LDK02_04920 (GlgB) [WYE71484.1]; LDK02_10465 [WYE70085.1]
CBM50+CBM50 (1): LDK02_11710 [WYE70323.1]